AGORA2 Haemophilus paraphrohaemolyticus HK411: Peptide metabolism
Organism: Haemophilus paraphrohaemolyticus HK411
18 reactions and 5 genes.
Reactions are grouped by the subsystem they have in other AGORA2 strains.

reaction | equation | compartment | EC | gene rule | PMID
ALAASP1c: Hydrolysis of L-alanyl-L-aspartate | L-alanyl-L-aspartate + H2O ⇌ L-alanine + L-aspartate | cytoplasm | 3.4.11.23 | HMPREF1054_RS07675 or HMPREF1054_RS00945 or HMPREF1054_RS08755 or HMPREF1054_RS01415 or HMPREF1054_RS04925 | -
ALAGLN1c: Hydrolysis of L-alanyl-L-glutamine | L-alanyl-L-glutamine + H2O ⇌ L-alanine + L-glutamine | cytoplasm | 3.4.11.23 | HMPREF1054_RS07675 or HMPREF1054_RS00945 or HMPREF1054_RS08755 or HMPREF1054_RS01415 or HMPREF1054_RS04925 | -
ALAGLU1c: Hydrolysis of L-alanyl-L-glutamate | L-alanyl-L-glutamate + H2O ⇌ L-alanine + L-glutamate | cytoplasm | 3.4.11.23 | HMPREF1054_RS07675 or HMPREF1054_RS00945 or HMPREF1054_RS08755 or HMPREF1054_RS01415 or HMPREF1054_RS04925 | -
ALAGLY1c: Hydrolysis of L-alanylglycine | L-alanylglycine + H2O ⇌ L-alanine + Glycine | cytoplasm | 3.4.11.23 | HMPREF1054_RS07675 or HMPREF1054_RS00945 or HMPREF1054_RS08755 or HMPREF1054_RS01415 or HMPREF1054_RS04925 | -
ALAHIS1c: Hydrolysis of L-alanyl-L-histidine | L-alanyl-L-histidine + H2O ⇌ L-alanine + L-histidine | cytoplasm | 3.4.11.23 | HMPREF1054_RS07675 or HMPREF1054_RS00945 or HMPREF1054_RS08755 or HMPREF1054_RS01415 or HMPREF1054_RS04925 | -
ALALEU1c: Hydrolysis of L-alanyl-L-leucine | L-alanyl-L-leucine + H2O ⇌ L-alanine + L-leucine | cytoplasm | 3.4.11.23 | HMPREF1054_RS07675 or HMPREF1054_RS00945 or HMPREF1054_RS08755 or HMPREF1054_RS01415 or HMPREF1054_RS04925 | -
ALATHR1c: Hydrolysis of L-alanyl-L-threonine | L-alanyl-L-threonine + H2O ⇌ L-alanine + L-threonine | cytoplasm | 3.4.11.23 | HMPREF1054_RS07675 or HMPREF1054_RS00945 or HMPREF1054_RS08755 or HMPREF1054_RS01415 or HMPREF1054_RS04925 | -
METALA1c: Hydrolysis of L-methionyl-L-alanine | H2O + L-methionyl-L-alanine ⇌ L-alanine + L-methionine | cytoplasm | 3.4.11.23 | HMPREF1054_RS07675 or HMPREF1054_RS00945 or HMPREF1054_RS08755 or HMPREF1054_RS01415 or HMPREF1054_RS04925 | -
GLYMET1c: Hydrolysis of Glycyl-L-methionine | Glycyl-L-methionine + H2O ⇌ Glycine + L-methionine | cytoplasm | 3.4.11.23 | HMPREF1054_RS07675 or HMPREF1054_RS00945 or HMPREF1054_RS08755 or HMPREF1054_RS01415 or HMPREF1054_RS04925 | -
GLYASN1c: Hydrolysis of Glycyl-L-asparagine | Glycyl-L-asparagine + H2O ⇌ L-asparagine + Glycine | cytoplasm | 3.4.11.23 | HMPREF1054_RS07675 or HMPREF1054_RS00945 or HMPREF1054_RS08755 or HMPREF1054_RS01415 or HMPREF1054_RS04925 | -
GLYASP1c: Hydrolysis of Glycyl-L-aspartate | Glycyl-L-aspartate + H2O ⇌ L-aspartate + Glycine | cytoplasm | 3.4.11.23 | HMPREF1054_RS07675 or HMPREF1054_RS00945 or HMPREF1054_RS08755 or HMPREF1054_RS01415 or HMPREF1054_RS04925 | -
GLYGLN1c: Hydrolysis of Glycyl-L-glutamine | Glycyl-L-glutamine + H2O ⇌ L-glutamine + Glycine | cytoplasm | 3.4.11.23 | HMPREF1054_RS07675 or HMPREF1054_RS00945 or HMPREF1054_RS08755 or HMPREF1054_RS01415 or HMPREF1054_RS04925 | -
GLYGLU1c: Hydrolysis of Glycyl-L-glutamate | Glycyl-L-glutamate + H2O ⇌ L-glutamate + Glycine | cytoplasm | 3.4.11.23 | HMPREF1054_RS07675 or HMPREF1054_RS00945 or HMPREF1054_RS08755 or HMPREF1054_RS01415 or HMPREF1054_RS04925 | -
GLYLEUHYDROc: Hydrolysis of Glycylleucine | Glycylleucine + H2O ⇌ Glycine + L-leucine | cytoplasm | 3.4.11.2 | HMPREF1054_RS07675 or HMPREF1054_RS00945 or HMPREF1054_RS08755 or HMPREF1054_RS01415 or HMPREF1054_RS04925 | -
GLYPHEHYc: Hydrolysis of Glycylphenylalanine | Glycylphenylalanine + H2O ⇌ Glycine + L-phenylalanine | cytoplasm | 3.4.11.2 | HMPREF1054_RS07675 or HMPREF1054_RS00945 or HMPREF1054_RS08755 or HMPREF1054_RS01415 or HMPREF1054_RS04925 | -
GLYPROPRO1c: Hydrolysis of Prolylglycine | Glycylproline + H2O ⇌ Glycine + L-proline | cytoplasm | 3.4.13.18 | HMPREF1054_RS07675 or HMPREF1054_RS00945 or HMPREF1054_RS08755 or HMPREF1054_RS01415 or HMPREF1054_RS04925 | -
GLYTYR1c: Hydrolysis of Glycyl-L-tyrosine | Glycyl-L-tyrosine + H2O ⇌ Glycine + L-tyrosine | cytoplasm | 3.4.11.23 | HMPREF1054_RS07675 or HMPREF1054_RS00945 or HMPREF1054_RS08755 or HMPREF1054_RS01415 or HMPREF1054_RS04925 | -
AMPTASEGC: Gly-Cys aminopeptidase | Gly-Cys + H2O → L-cysteine + Glycine | cytoplasm | - | HMPREF1054_RS07675 or HMPREF1054_RS00945 or HMPREF1054_RS08755 or HMPREF1054_RS01415 or HMPREF1054_RS04925 | -